UDP-alpha-D-glucuronate biosynthesis in Aspergillus parasiticus

Class: Nucleotide-sugar biosynthesis. Proteins placed by automatic annotation (unreviewed entries).

Sub-pathway: UDP-alpha-D-glucuronate from UDP-alpha-D-glucose
Step 1 of 1: UDP-glucose 6-dehydrogenase (EC 1.1.1.22). Genes: BDV34DRAFT_237868 (A0A5N6D7K8), BDV34DRAFT_64898 (A0A5N6DRC9), BDV34DRAFT_31502 (A0A5N6DVA3), BDV34DRAFT_208297 (A0A5N6E5C3)
  UDP-alpha-D-glucose + 2 NAD(+) + H2O = UDP-alpha-D-glucuronate + 2 NADH + 3 H(+) [RHEA:23596]
